Pathway: Integrated stress response (ISR) signaling pathway - Cohnella cholangitidis
KEGG pathway cchl04156
Organism: Cohnella cholangitidis (Prokaryotes > Bacteria > Bacilli > Cohnella)
Projected from a reference pathway through KEGG orthologs, so not all of it need apply to this organism.
Only part of this genome's gene assignments is listed here.
Class: Cellular Processes > Cell growth and death

Genes
* dnaK (FPL14_03975): molecular chaperone DnaK [K04043]
* groL (FPL14_20345): chaperonin GroEL [K04077; EC 5.6.1.7]
* htpG (FPL14_08540): molecular chaperone HtpG [K04079]
